MapMan bin: Carbohydrate metabolism > fermentation > acetic acid biosynthesis > aldehyde dehydrogenase (ALDH2B)
Species: Lotus japonicus
Database: MapMan bin assignment (PLAZA 5.0)
Identifier: 3.11.1.3
Parent bin: Carbohydrate metabolism > fermentation > acetic acid biosynthesis

Genes assigned to this bin (3):
- Lj2g0003598
- Lj4g0002511
- Lj4g0020657
